DNA replication in Peptococcus niger

Class: Genetic information processing. Proteins placed by automatic annotation (unreviewed entries).

Member: ribonucleoside-diphosphate reductase (EC 1.17.4.1). Genes: SAMN04489866_10349 (A0A1G6UG32), SAMN04489866_10350 (A0A1G6UI49)
  a 2'-deoxyribonucleoside 5'-diphosphate + [thioredoxin]-disulfide + H2O = a ribonucleoside 5'-diphosphate + [thioredoxin]-dithiol [RHEA:23252]
